5-phospho-alpha-D-ribose 1-diphosphate biosynthesis in Sphingopyxis italica

Class: Metabolic intermediate biosynthesis. Proteins placed by automatic annotation (unreviewed entries).

Sub-pathway: 5-phospho-alpha-D-ribose 1-diphosphate from D-ribose 5-phosphate (route I)
Step 1 of 1: ribose-phosphate diphosphokinase (EC 2.7.6.1). Genes: prs (GGR90_001103, A0A7X6B8F9)
  D-ribose 5-phosphate + ATP = 5-phospho-alpha-D-ribose 1-diphosphate + AMP + H(+) [RHEA:15609]
